Organism: Paenibacillus silvestris. Proteins placed by automatic annotation (unreviewed entries).

Sub-pathway: L-leucine from 3-methyl-2-oxobutanoate
Step 1 of 4: 2-isopropylmalate synthase (EC 2.3.3.13). Genes: leuA (GQF01_15685, A0A6L8V054)
  3-methyl-2-oxobutanoate + acetyl-CoA + H2O = (2S)-2-isopropylmalate + CoA + H(+) [RHEA:21524]
Step 2 of 4: 3-isopropylmalate dehydratase (EC 4.2.1.33). Genes: leuD (GQF01_35590, A0A6L8VAU6), leuC (GQF01_35595, A0A6L8VAY7)
  (2R,3S)-3-isopropylmalate = (2S)-2-isopropylmalate [RHEA:32287]
Step 3 of 4: 3-isopropylmalate dehydrogenase (EC 1.1.1.85). Genes: leuB (GQF01_15670, A0A6L8V1Y3)
  (2R,3S)-3-isopropylmalate + NAD(+) = 4-methyl-2-oxopentanoate + CO2 + NADH [RHEA:32271]
Step 4 of 4: branched-chain-amino-acid transaminase (EC 2.6.1.42). Genes: GQF01_10485 (A0A6L8UX89)
  L-leucine + 2-oxoglutarate = 4-methyl-2-oxopentanoate + L-glutamate [RHEA:18321]
  L-valine + 2-oxoglutarate = 3-methyl-2-oxobutanoate + L-glutamate [RHEA:24813]
  L-isoleucine + 2-oxoglutarate = (S)-3-methyl-2-oxopentanoate + L-glutamate [RHEA:24801]

Not placed at a step:
Other members. Genes: GQF01_16710 (A0A6L8UZW8)

Pathway: L-leucine biosynthesis (amino-acid biosynthesis) in Paenibacillus silvestris.
